# Cell wall organisation > sporopollenin > biosynthesis > long-chain fatty acid hydroxylase

Organism: Lolium perenne
Source: MapMan bin assignment (PLAZA 5.0)

Genes assigned to this bin (1):
- V3.Lp_chr4_0G25634

Identifier: 21.8.1.8
Parent bin: Cell wall organisation > sporopollenin > biosynthesis
